# Amino acid metabolism > degradation > branched-chain amino acid > leucine > methylcrotonoyl-CoA carboxylase heterodimer > subunit alpha

Organism: Panicum hallii
Source: MapMan bin assignment (PLAZA 5.0)

Genes assigned to this bin (1):
- Pahal.3G490900

Identifier: 4.2.7.5.1.1
Parent bin: Amino acid metabolism > degradation > branched-chain amino acid > leucine > methylcrotonoyl-CoA carboxylase heterodimer
